Path2Models BMID000000140496: Riboflavin metabolism
Organism: Ciona intestinalis
6 reactions and 10 genes.
The model assigns no subsystems; reactions are grouped by the KEGG pathway of their KEGG reaction, so a group may be only a fragment of its pathway. Arrows are two-way because the pipeline did not curate directions.

- H2O + FAD <-> 2 H(+) + AMP + flavin mononucleotide in the intracellular. FAD nucleotidohydrolase (EC 3.6.1.18, 3.6.1.9), encoded by LOC100175017.
- H(+) + ATP + flavin mononucleotide <-> diphosphate(3-) + FAD in the intracellular. ATP:FMN adenylyltransferase (EC 2.7.7.2), encoded by LOC100179492.
- H2O + flavin mononucleotide <-> riboflavin + phosphate in the intracellular. riboflavin-5-phosphate phosphohydrolase (acid optimum) (EC 3.1.3.-, 3.1.3.2), encoded by LOC100175881 or LOC100176080 or LOC100184506 or LOC100184796 or LOC100186286 or 100186652.
- H(+) + flavin mononucleotide + ADP <-> riboflavin + ATP in the intracellular. ATP:riboflavin 5'-phosphotransferase (EC 2.7.1.26), encoded by LOC100182317.
- H(+) + CDP + flavin mononucleotide <-> riboflavin + CTP(3-) in the intracellular. CTP:riboflavin 5'-phosphotransferase (EC 2.7.1.161), encoded by LOC100182317.
- 2 H(+) + NADPH + FAD <-> H(+) + FADH2 + NADP(+) in the intracellular. FADH2:NADP+ oxidoreductase (EC 1.5.1.30, 1.5.1.45), encoded by LOC100185152.

Genes: LOC100175017, LOC100179492, LOC100175881, LOC100176080, LOC100184506, LOC100184796, LOC100186286, 100186652, LOC100182317, LOC100185152